Triacylglycerol biosynthesis in Pseudonocardia ammonioxydans

Class: Glycerolipid metabolism. Proteins placed by automatic annotation (unreviewed entries).

Member: diacylglycerol O-acyltransferase (EC 2.3.1.20). Genes: SAMN05216207_100461 (A0A1I4UF52), SAMN05216207_1008114 (A0A1I4WG64)
  an acyl-CoA + a 1,2-diacyl-sn-glycerol = a triacyl-sn-glycerol + CoA [RHEA:10868]
